Chorismate biosynthesis in Nocardia huaxiensis

Class: Metabolic intermediate biosynthesis. Proteins placed by automatic annotation (unreviewed entries).

Sub-pathway: chorismate from D-erythrose 4-phosphate and phosphoenolpyruvate
Step 1 of 7: 3-deoxy-7-phosphoheptulonate synthase (EC 2.5.1.54). Genes: H0264_04715 (A0A7D6VBM3), H0264_16395 (A0A7D6ZN04)
  D-erythrose 4-phosphate + phosphoenolpyruvate + H2O = 7-phospho-2-dehydro-3-deoxy-D-arabino-heptonate + phosphate [RHEA:14717]
Step 2 of 7: 3-dehydroquinate synthase (EC 4.2.3.4). Genes: aroB (H0264_27790, A0A7D6Z039)
  7-phospho-2-dehydro-3-deoxy-D-arabino-heptonate = 3-dehydroquinate + phosphate [RHEA:21968]
Step 3 of 7: 3-dehydroquinate dehydratase (EC 4.2.1.10). Genes: aroQ (H0264_00340, A0A7D6ZJ52)
  3-dehydroquinate = 3-dehydroshikimate + H2O [RHEA:21096]
Step 5 of 7: shikimate kinase (EC 2.7.1.71). Genes: aroK (H0264_27785, A0A7D6ZM94)
  shikimate + ATP = 3-phosphoshikimate + ADP + H(+) [RHEA:13121]
Step 6 of 7: 3-phosphoshikimate 1-carboxyvinyltransferase (EC 2.5.1.19). Genes: aroA (H0264_12450, A0A7D6VG57)
  3-phosphoshikimate + phosphoenolpyruvate = 5-O-(1-carboxyvinyl)-3-phosphoshikimate + phosphate [RHEA:21256]
Step 7 of 7: chorismate synthase (EC 4.2.3.5). Genes: aroC (H0264_27780, A0A7D6Z2B3)
  5-O-(1-carboxyvinyl)-3-phosphoshikimate = chorismate + phosphate [RHEA:21020]
